One subsystem of EMBL GEMs Skermanella stibiiresistens SB22, a genome-scale metabolic model of Skermanella stibiiresistens SB22: 83 reactions and 126 genes.
The model file names no subsystems; reactions are grouped by the subsystem or pathway that their identifiers have in BiGG, VMH, KEGG or MetaCyc, so a group may be only a fragment of its pathway.

- H+ [extracellular space] + 2-Phosphoglycolate [extracellular space] <=> 2-Phosphoglycolate [cytosol] + H+ [cytosol]. 2 Phosphoglycolate transport inout via proton symport, no gene assigned.
- 3'-AMP [extracellular space] + H+ [extracellular space] <=> H+ [cytosol] + 3'-AMP [cytosol]. 3  AMP transport inout via proton symport, no gene assigned.
- 3'-cmp [extracellular space] + H+ [extracellular space] <=> H+ [cytosol] + 3'-cmp [cytosol]. 3  CMP transport in via proton symport, no gene assigned.
- 3'-GMP [extracellular space] + H+ [extracellular space] <=> H+ [cytosol] + 3'-GMP [cytosol]. Guanosine 3  phsophate transport inout via proton symport, no gene assigned.
- 3'-UMP [extracellular space] + H+ [extracellular space] <=> H+ [cytosol] + 3'-UMP [cytosol]. 3  UMP transport in via proton symport, no gene assigned.
- 4-Hydroxy-L-threonine [extracellular space] <=> 4-Hydroxy-L-threonine [periplasm]. 4-hydroxy-L-threonine transport, encoded by WP_037455537.1.
- 5-Methylthio-D-ribose [extracellular space] + H+ [extracellular space] <=> 5-Methylthio-D-ribose [cytosol] + H+ [cytosol]. 5 Methylthio D ribose transport inout via proton symport, no gene assigned.
- ATP [cytosol] + H2O [cytosol] + L-Alanine [extracellular space] => ADP [cytosol] + L-Alanine [cytosol] + H+ [cytosol] + Phosphate [cytosol]. L-alanine transport via ABC system, encoded by (WP_037446959.1 and WP_037446965.1 and WP_037447111.1 and WP_037447685.1 and WP_051512727.1) or (WP_037447685.1 and WP_037456943.1 and WP_037457781.1 and WP_051512891.1 and WP_051513030.1).
- Cadmium [cytosol] + H+ [extracellular space] + Potassium [extracellular space] => H+ [cytosol] + Potassium [cytosol] + Cadmium [extracellular space]. Cadminum transport out via antiport, no gene assigned.
- ATP [cytosol] + H2O [cytosol] + Choline sulfate [extracellular space] => ADP [cytosol] + H+ [cytosol] + Phosphate [cytosol] + Choline sulfate [cytosol]. Choline sulfate transport in via ABC system, no gene assigned.
- Calcium [extracellular space] + Citrate [extracellular space] + H+ [extracellular space] => Calcium [cytosol] + Citrate [cytosol] + H+ [cytosol]. Citrate transport in via Ca complex, encoded by WP_037453525.1.
- H+ [extracellular space] + Chromate [cytosol] => H+ [cytosol] + Chromate [extracellular space]. Chromate transport out via proton antiport, encoded by WP_037448283.1.
- ATP [cytosol] + H2O [cytosol] + Crotonobetaine [extracellular space] => ADP [cytosol] + Crotonobetaine [cytosol] + H+ [cytosol] + Phosphate [cytosol]. Crotonobetaine transport in via ABC system, no gene assigned.
- ATP [cytosol] + Cu2+ [cytosol] + H2O [cytosol] => ADP [cytosol] + H+ [cytosol] + Phosphate [cytosol] + Cu2+ [extracellular space]. Copper export via ATPase (EC 3.6.3.4), encoded by WP_037445925.1 or WP_037445941.1.
- D-Alanine [extracellular space] + H+ [extracellular space] <=> D-Alanine [cytosol] + H+ [cytosol]. D-alanine transport via proton symport, encoded by WP_051513229.1.
- Dodecanoate (n-C12:0) [periplasm] + H+ [periplasm] => Dodecanoate (n-C12:0) [cytosol] + H+ [cytosol]. Dodecanoate transport via proton symport, encoded by WP_037460443.1.
- H+ [extracellular space] + Dextrin [extracellular space] => H+ [cytosol] + Dextrin [cytosol]. Dextrin transport in via proton symport, no gene assigned.
- 1-deoxy-D-xylulose [extracellular space] <=> 1-deoxy-D-xylulose [periplasm]. 1-deoxy-d-xyluose transport, encoded by WP_037455537.1.
- Ethanolamine [extracellular space] + H+ [extracellular space] => Ethanolamine [cytosol] + H+ [cytosol]. Ethanolamine transport inout via proton symport, encoded by WP_037453097.1.
- ATP [cytosol] + H2O [cytosol] + Fe2+ [extracellular space] => ADP [cytosol] + Fe2+ [cytosol] + H+ [cytosol] + Phosphate [cytosol]. Iron (II) transport via ABC system, encoded by WP_051512771.1 or (WP_037447062.1 and WP_084165022.1).
- ATP [cytosol] + H2O [cytosol] + Fe3+ [extracellular space] => ADP [cytosol] + Fe3+ [cytosol] + H+ [cytosol] + Phosphate [cytosol]. Iron (III) transport via ABC system (EC 3.6.3.30), encoded by WP_037447062.1 and WP_084165022.1.
- Phosphoenolpyruvate [cytosol] + D-Fructose [extracellular space] => D-Fructose 1-phosphate [cytosol] + Pyruvate [cytosol]. D-fructose transport via PEP:Pyr PTS, encoded by WP_037457847.1 or (WP_037459603.1 and WP_037459605.1) or (WP_037457847.1 and WP_084164691.1 and WP_084164692.1).
- D-Galactonate [extracellular space] + H+ [extracellular space] <=> D-Galactonate [cytosol] + H+ [cytosol]. D-galactonate transport via proton symport, reversible, no gene assigned.
- D-Galacturonate [extracellular space] + H+ [extracellular space] <=> D-Galacturonate [cytosol] + H+ [cytosol]. D-galacturonate transport via proton symport, reversible, no gene assigned.
- ATP [cytosol] + H2O [cytosol] + D-Glucose [extracellular space] => ADP [cytosol] + D-Glucose [cytosol] + H+ [cytosol] + Phosphate [cytosol]. D-glucose transport via ABC system (EC 3.6.3.17), encoded by WP_037448508.1 and WP_037449677.1 and WP_084164437.1.
- D-Gluconate [extracellular space] + H+ [extracellular space] <=> D-Gluconate [cytosol] + H+ [cytosol]. D-gluconate transport via proton symport, reversible, encoded by WP_037446783.1.
- D-Glucuronate [extracellular space] + H+ [extracellular space] <=> D-Glucuronate [cytosol] + H+ [cytosol]. D-glucuronate transport via proton symport, reversible, encoded by WP_037448626.1.
- ATP [cytosol] + H2O [cytosol] + L-Glutamine [extracellular space] => ADP [cytosol] + L-Glutamine [cytosol] + H+ [cytosol] + Phosphate [cytosol]. L-glutamine transport via ABC system (EC 3.6.3.21), encoded by (WP_037460127.1 and WP_084164626.1 and WP_084164729.1) or (WP_037447201.1 and WP_037448237.1 and WP_037461179.1 and WP_037461181.1).
- ATP [cytosol] + H2O [cytosol] + L-Glutamate [extracellular space] => ADP [cytosol] + L-Glutamate [cytosol] + H+ [cytosol] + Phosphate [cytosol]. L-glutamate transport via ABC system (EC 3.6.3.21), encoded by WP_037452835.1 and WP_084164729.1.
- L-Glutamate [extracellular space] + H+ [extracellular space] <=> L-Glutamate [cytosol] + H+ [cytosol]. L glutamate transport via proton symport  reversible, encoded by WP_037448265.1.
- L-Glutamate [extracellular space] + Sodium [extracellular space] => L-Glutamate [cytosol] + Sodium [cytosol]. Na+/glutamate symport, encoded by WP_037448265.1.
- ATP [cytosol] + H2O [cytosol] + Glycine [periplasm] => ADP [cytosol] + Glycine [cytosol] + H+ [cytosol] + Phosphate [cytosol]. Glycine transport via ABC system, encoded by WP_037448405.1 and WP_037448408.1 and WP_037448411.1 and WP_051511630.1.
- ATP [cytosol] + H2O [cytosol] + Glycine betaine [extracellular space] => ADP [cytosol] + Glycine betaine [cytosol] + H+ [cytosol] + Phosphate [cytosol]. Glycine betaine transport via ABC system, encoded by WP_037446099.1 and WP_051511405.1 and WP_084165108.1.
- Glycine betaine [extracellular space] + H+ [extracellular space] <=> Glycine betaine [cytosol] + H+ [cytosol]. Glycine betaine transport via proton symport, reversible, no gene assigned.
- ATP [cytosol] + H2O [cytosol] + Glycerol 3-phosphate [extracellular space] => ADP [cytosol] + Glycerol 3-phosphate [cytosol] + H+ [cytosol] + Phosphate [cytosol]. Sn-Glycerol 3-phosphate transport via ABC system (EC 3.6.3.20), encoded by WP_037449673.1 and WP_037449675.1 and WP_037449677.1 and WP_084164594.1.
- L-gulonate [extracellular space] <=> L-gulonate [periplasm]. L-gulonate transport, encoded by WP_037455537.1.
- H+ [periplasm] + Hexadecanoate (n-C16:0) [periplasm] => H+ [cytosol] + Hexadecanoate (n-C16:0) [cytosol]. Hexadecanoate transport via proton symport, encoded by WP_051512056.1.
- ATP [cytosol] + H2O [cytosol] + Hexanesulfonate [extracellular space] => ADP [cytosol] + H+ [cytosol] + Phosphate [cytosol] + Hexanesulfonate [cytosol]. Hexanesulfonate transport via ABC system, encoded by WP_037448468.1 and WP_037457042.1 and WP_051511921.1.
- Hg2+ [extracellular space] <=> Hg2+ [cytosol]. Mercury transport, encoded by WP_037446313.1.
- H+ [extracellular space] + 4-Hydroxyphenylacetate [extracellular space] <=> H+ [cytosol] + 4-Hydroxyphenylacetate [cytosol]. Ydroxyphenylacetate transport in via proton symporter, encoded by WP_037454678.1.
- ATP [cytosol] + H2O [cytosol] + L-Isoleucine [extracellular space] => ADP [cytosol] + H+ [cytosol] + L-Isoleucine [cytosol] + Phosphate [cytosol]. L-isoleucine transport via ABC system, encoded by (WP_037446959.1 and WP_037446965.1 and WP_037447111.1 and WP_037447685.1 and WP_051512727.1) or (WP_037447685.1 and WP_037456943.1 and WP_037457781.1 and WP_051512891.1 and WP_051513030.1).
- H+ [extracellular space] + Myo-Inositol [extracellular space] <=> H+ [cytosol] + Myo-Inositol [cytosol]. Inositol transport in via proton symport, no gene assigned.
- ATP [cytosol] + H2O [cytosol] + Potassium [extracellular space] => ADP [cytosol] + H+ [cytosol] + Potassium [cytosol] + Phosphate [cytosol]. Potassium ABC transporter (EC 3.6.3.12), encoded by WP_037445852.1 and WP_037445853.1 and WP_051511327.1.
- Phosphoenolpyruvate [cytosol] + Lactose [extracellular space] => Pyruvate [cytosol] + Lactose-6-phosphate [cytosol]. Lactose transport via PEP:Pyr PTS, no gene assigned.
- ATP [cytosol] + H2O [cytosol] + L-Leucine [extracellular space] => ADP [cytosol] + H+ [cytosol] + L-Leucine [cytosol] + Phosphate [cytosol]. L-leucine transport via ABC system, encoded by (WP_037446959.1 and WP_037446965.1 and WP_037447111.1 and WP_037447685.1 and WP_051512727.1) or (WP_037447685.1 and WP_037456943.1 and WP_037457781.1 and WP_051512891.1 and WP_051513030.1).
- ATP [cytosol] + H2O [cytosol] + Maltose [extracellular space] => ADP [cytosol] + H+ [cytosol] + Maltose [cytosol] + Phosphate [cytosol]. Maltose transport via ABC system (EC 3.6.3.19), encoded by WP_037448508.1 and WP_037449677.1 and WP_084164437.1.
- ATP [cytosol] + H2O [cytosol] + Maltoheptaose [extracellular space] => ADP [cytosol] + H+ [cytosol] + Maltoheptaose [cytosol] + Phosphate [cytosol]. MALTHPabc, encoded by WP_037448508.1 and WP_037449677.1 and WP_084164437.1.
- ATP [cytosol] + H2O [cytosol] + L-Methionine [extracellular space] => ADP [cytosol] + H+ [cytosol] + L-Methionine [cytosol] + Phosphate [cytosol]. L-methionine transport via ABC system, encoded by WP_037450089.1 and WP_037450091.1 and WP_037450094.1.
- Magnesium [extracellular space] => Magnesium [cytosol]. Magnesium transport in/out via permease (no H+), encoded by WP_037451241.1 or WP_037451324.1 or WP_037461351.1.
- ATP [cytosol] + H2O [cytosol] + Mn2+ [extracellular space] => ADP [cytosol] + H+ [cytosol] + Mn2+ [cytosol] + Phosphate [cytosol]. Manganese transport via ABC system (EC 3.6.3.35), encoded by WP_037446004.1 and WP_051511364.1 and WP_051511365.1 and WP_051511366.1.
- ATP [cytosol] + H2O [cytosol] + Methanesulfonate [extracellular space] => ADP [cytosol] + H+ [cytosol] + Methanesulfonate [cytosol] + Phosphate [cytosol]. Methanesulfonate transport via ABC system, encoded by WP_037448468.1 and WP_037457042.1 and WP_051511921.1.
- Sodium [cytosol] + 2 H+ [extracellular space] => 2 H+ [cytosol] + Sodium [extracellular space]. Sodium proton antiporter (H:NA is 2), encoded by WP_037450047.1.
- H+ [periplasm] + Ammonium [periplasm] => H+ [cytosol] + Ammonium [cytosol]. Ammonia ireversible transport (periplasm), encoded by WP_084164887.1.
- ATP [cytosol] + H2O [cytosol] + Nickel [extracellular space] => ADP [cytosol] + H+ [cytosol] + Nickel [cytosol] + Phosphate [cytosol]. Nickel transport via ABC system (EC 3.6.3.24), no gene assigned.
- H+ [extracellular space] + Nitrate [extracellular space] => H+ [cytosol] + Nitrate [cytosol]. Nitrate transport in via proton symport, encoded by WP_037461165.1.
- H+ [periplasm] + Undecaprenyl diphosphate galactose-rhamnose-mannose-abequose-acetyl [cytosol] => H+ [cytosol] + Undecaprenyl diphosphate galactose-rhamnose-mannose-abequose-acetyl [periplasm]. O-antigen unit (O5) translocase, no gene assigned.
- Undecaprenyl diphosphate galactose-rhamnose-mannose-abequose-acetyl [periplasm] => Undecaprenyl diphosphate galactose-rhamnose-mannose-abequose-acetyl [extracellular space]. O-antigen unit (O5) translocase, no gene assigned.
- H+ [periplasm] + Octadecanoate (n-C18:0) [periplasm] => H+ [cytosol] + Octadecanoate (n-C18:0) [cytosol]. Octadecanoate transport via proton symport, encoded by WP_084164821.1.
- H+ [periplasm] + Octadecenoate (n-C18:1) [periplasm] => H+ [cytosol] + Octadecenoate (n-C18:1) [cytosol]. Octadecenoate transport via proton symport, encoded by WP_084164821.1.
- Phthiocerol dimycocerosate A (Mtb) [cytosol] => Phthiocerol dimycocerosate A (Mtb) [extracellular space]. Pdima translocase, no gene assigned.
- ATP [cytosol] + H2O [cytosol] + Phosphate [extracellular space] => ADP [cytosol] + H+ [cytosol] + 2 Phosphate [cytosol]. Phosphate transport via ABC system (EC 3.6.3.27), encoded by WP_051513336.1 or (WP_037455861.1 and WP_037455864.1 and WP_084164889.1 and WP_084164903.1) or (WP_037459219.1 and WP_037459221.1 and WP_051513336.1 and WP_051513337.1).
- 3 Sodium [extracellular space] + Phosphate [extracellular space] => 3 Sodium [cytosol] + Phosphate [cytosol]. Phosphate transport in/out via three Na+ symporter, encoded by WP_051512939.1.
- ATP [cytosol] + H2O [cytosol] + L-Proline [extracellular space] => ADP [cytosol] + H+ [cytosol] + Phosphate [cytosol] + L-Proline [cytosol]. L-proline transport via ABC system, encoded by (WP_037446099.1 and WP_051511405.1 and WP_084165108.1) or (WP_051512897.1 and WP_051512899.1 and WP_084164168.1).
- H+ [extracellular space] + D-O-Phosphoserine [extracellular space] <=> H+ [cytosol] + D-O-Phosphoserine [cytosol]. D O Phosphoserine transport inout via proton symport, no gene assigned.
- ATP [cytosol] + H2O [cytosol] + Putrescine [extracellular space] => ADP [cytosol] + H+ [cytosol] + Phosphate [cytosol] + Putrescine [cytosol]. Putrescine transport via ABC system (EC 3.6.3.31), encoded by (WP_037446059.1 and WP_051513059.1 and WP_084164680.1 and WP_084164964.1) or (WP_037447375.1 and WP_051511368.1 and WP_051511398.1 and WP_051512714.1) or (WP_037449897.1 and WP_037449900.1 and WP_037450299.1 and WP_084164567.1).
- Putrescine [cytosol] + Agmatine [periplasm] <=> Agmatine [cytosol] + Putrescine [periplasm]. Agmatine/putrescine antiporter (periplasm), no gene assigned.
- ATP [cytosol] + H2O [cytosol] + D-Ribose [extracellular space] => ADP [cytosol] + H+ [cytosol] + Phosphate [cytosol] + D-Ribose [cytosol]. D-ribose transport via ABC system (EC 3.6.3.17), encoded by (WP_037448508.1 and WP_037449677.1 and WP_084164437.1) or (WP_037450702.1 and WP_037450705.1 and WP_037450712.1 and WP_037451025.1).
- H+ [extracellular space] + Shikimate [extracellular space] <=> H+ [cytosol] + Shikimate [cytosol]. SKMt2, encoded by WP_084164147.1.
- H+ [extracellular space] + Sulfate [extracellular space] => H+ [cytosol] + Sulfate [cytosol]. Sulfate transport in via proton symport, encoded by WP_037446974.1 or WP_037460991.1 or WP_051512416.1.
- ATP [cytosol] + H2O [cytosol] + Spermidine [extracellular space] => ADP [cytosol] + H+ [cytosol] + Phosphate [cytosol] + Spermidine [cytosol]. Spermidine transport via ABC system (EC 3.6.3.31), encoded by (WP_037446059.1 and WP_051513059.1 and WP_084164680.1 and WP_084164964.1) or (WP_037447375.1 and WP_051511368.1 and WP_051511398.1 and WP_051512714.1).
- Sulfur [extracellular space] <=> Sulfur [cytosol]. Sulfur diffusion, spontaneous (no gene).
- Succinate [cytosol] + L-tartrate [extracellular space] <=> L-tartrate [cytosol] + Succinate [extracellular space]. Tartrate/succinate antiporter, no gene assigned.
- ATP [cytosol] + H2O [cytosol] + Taurine [extracellular space] => ADP [cytosol] + H+ [cytosol] + Phosphate [cytosol] + Taurine [cytosol]. Taurine transport via ABC system (EC 3.6.3.36), encoded by (WP_037448465.1 and WP_037450977.1 and WP_051511527.1) or (WP_037448468.1 and WP_037457042.1 and WP_051511921.1).
- ATP [cytosol] + H2O [cytosol] + Trehalose [extracellular space] => ADP [cytosol] + H+ [cytosol] + Phosphate [cytosol] + Trehalose [cytosol]. Trehalose  transport via ABC system, encoded by WP_037448508.1 and WP_037449677.1 and WP_084164437.1.
- H+ [periplasm] + Tetradecanoate (n-C14:0) [periplasm] => H+ [cytosol] + Tetradecanoate (n-C14:0) [cytosol]. Tetradecanoate transport via proton symport, encoded by WP_037460443.1.
- H+ [extracellular space] + Urate [extracellular space] <=> H+ [cytosol] + Urate [cytosol]. Urate permease, encoded by WP_037458711.1.
- ATP [cytosol] + H2O [cytosol] + L-Valine [extracellular space] => ADP [cytosol] + H+ [cytosol] + Phosphate [cytosol] + L-Valine [cytosol]. L-valine transport via ABC system, encoded by (WP_037446959.1 and WP_037446965.1 and WP_037447111.1 and WP_037447685.1 and WP_051512727.1) or (WP_037447685.1 and WP_037456943.1 and WP_037457781.1 and WP_051512891.1 and WP_051513030.1).
- H+ [extracellular space] + Xanthine [extracellular space] => H+ [cytosol] + Xanthine [cytosol]. Xanthine transport in via proton symport, encoded by WP_037458711.1.
- ATP [cytosol] + H2O [cytosol] + Xylotriose [extracellular space] => ADP [cytosol] + H+ [cytosol] + Phosphate [cytosol] + Xylotriose [cytosol]. Xylotriose ABC transport, encoded by WP_037448370.1 and WP_037448372.1 and WP_051511622.1 and WP_084164414.1 and WP_084164416.1.
- ATP [cytosol] + H2O [cytosol] + D-Xylose [extracellular space] => ADP [cytosol] + H+ [cytosol] + Phosphate [cytosol] + D-Xylose [cytosol]. D-xylose transport via ABC system, encoded by (WP_037446755.1 and WP_037456324.1 and WP_037456328.1) or (WP_037448322.1 and WP_037448324.1 and WP_051511928.1) or (WP_037448508.1 and WP_037449677.1 and WP_084164437.1) or (WP_037448370.1 and WP_037448372.1 and WP_051511622.1 and WP_084164414.1 and WP_084164416.1) or (WP_037451594.1 and WP_037451597.1 and WP_037451600.1 and WP_037461112.1 and WP_084165287.1).
- ATP [cytosol] + H2O [cytosol] + Xylobiose [extracellular space] => ADP [cytosol] + H+ [cytosol] + Phosphate [cytosol] + Xylobiose [cytosol]. Xylobiose ABC transport, encoded by WP_037448370.1 and WP_037448372.1 and WP_051511622.1 and WP_084164414.1 and WP_084164416.1.
- ATP [cytosol] + H2O [cytosol] + Co2+ [extracellular space] => ADP [cytosol] + Co2+ [cytosol] + H+ [cytosol] + Phosphate [cytosol]. Cobalt transport via ABC system, encoded by WP_037456225.1 and WP_051512671.1.
- Co2+ [cytosol] <=> Co2+ [extracellular space]. Cobalt (Co+2) transport via diffusion (extracellular to cytoplasm), encoded by WP_037451241.1.

Subsystem: Transport